Peptidyl-diphthamide biosynthesis in Penicillium freii

Class: Protein modification. Proteins placed by automatic annotation (unreviewed entries).

Member: 2-(3-amino-3-carboxypropyl)histidine synthase (EC 2.5.1.108). Genes: ACN42_g3953 (A0A124GS28)
  L-histidyl-[translation elongation factor 2] + S-adenosyl-L-methionine = 2-[(3S)-amino-3-carboxypropyl]-L-histidyl-[translation elongation factor 2] + S-methyl-5'-thioadenosine + H(+) [RHEA:36783]
Member: diphthine methyl ester synthase (EC 2.1.1.314). Genes: ACN42_g1781 (A0A101MRC3)
  2-[(3S)-amino-3-carboxypropyl]-L-histidyl-[translation elongation factor 2] + 4 S-adenosyl-L-methionine = diphthine methyl ester-[translation elongation factor 2] + 4 S-adenosyl-L-homocysteine + 3 H(+) [RHEA:42652]
Member. Genes: ACN42_g4533 (A0A101ML40)
  [3Fe-4S](1+)-[protein] + Fe(2+)-[Dph3] = [3Fe-4S](0)-[protein] + Fe(3+)-[Dph3] [RHEA:71235]
  2 [3Fe-4S](0)-[protein] + 2 Fe(2+)-[Dph3] + NADH = 2 [4Fe-4S](1+)-[protein] + 2 [Dph3] + NAD(+) + H(+) [RHEA:71239]
Other members. Genes: ACN42_g10755 (A0A101M9G9), ACN42_g6639 (A0A117NN93)
